Organism: Melipona quadrifasciata. Proteins placed by automatic annotation (unreviewed entries).

Member: 3-hydroxyisobutyryl-CoA hydrolase (EC 3.1.2.4). Genes: WN51_00583 (A0A0N0BGB1)
  3-hydroxy-2-methylpropanoyl-CoA + H2O = 3-hydroxy-2-methylpropanoate + CoA + H(+) [RHEA:20888]

Pathway: L-valine degradation (amino-acid degradation) in Melipona quadrifasciata.
